Spermidine biosynthesis in Ammoniphilus oxalaticus

Class: Amine and polyamine biosynthesis. Proteins placed by automatic annotation (unreviewed entries).

Sub-pathway: spermidine from putrescine
Step 1 of 1: spermidine synthase (EC 2.5.1.16). Genes: speE (BEP19_12395, A0A419SGV1), speE (BEP19_03125, A0A419SNV5)
  S-adenosyl 3-(methylsulfanyl)propylamine + putrescine = S-methyl-5'-thioadenosine + spermidine + H(+) [RHEA:12721]
